A KEGG organism pathway
Organism: Cytobacillus kochii (Prokaryotes > Bacteria > Bacilli > Cytobacillus)
The steps and any description are KEGG's general ones. This genome's genes are matched to them by orthology.

Reaction sequence 1
1) Acetyl-CoA <=> Acetyl phosphate. Acetyl-CoA + Orthophosphate <=> CoA + Acetyl phosphate (R00230, EC 2.3.1.8). Catalysed by phosphate acetyltransferase: pta (CKF48_11990).
2) Acetyl phosphate <=> Acetate. ATP + Acetate <=> ADP + Acetyl phosphate (R00315, EC 2.7.2.1). Catalysed by acetate kinase: CKF48_16330.

Further reactions
- L-Cysteine => 3-Sulfino-L-alanine. L-Cysteine + Oxygen <=> 3-Sulfino-L-alanine (R00893, EC 1.13.11.20). Catalysed by cysteine dioxygenase: CKF48_02445.
- L-Glutamate => 2-Oxoglutarate. L-Glutamate + NAD+ + H2O <=> 2-Oxoglutarate + Ammonia + NADH + H+ (R00243, EC 1.4.1.2). Catalysed by glutamate dehydrogenase: CKF48_18780.
- Taurine => 5-L-Glutamyl-taurine. (5-L-Glutamyl)-peptide + Taurine <=> Peptide + 5-L-Glutamyl-taurine (R01687, EC 2.3.2.2). Catalysed by gamma-glutamyltranspeptidase / glutathione hydrolase: CKF48_11735, CKF48_13305.
- Taurine + Pyruvate <=> Sulfoacetaldehyde + L-Alanine (R05652, EC 2.6.1.77). Catalysed by taurine-pyruvate aminotransferase: CKF48_20610.
- L-Alanine <=> Pyruvate. L-Alanine + NAD+ + H2O <=> Pyruvate + Ammonia + NADH + H+ (R00396, EC 1.4.1.1). Catalysed by alanine dehydrogenase: ald (CKF48_14935).

The pathway described above: Taurine and hypotaurine metabolism - Cytobacillus kochii
KEGG pathway bko00430
Class: Metabolism > Metabolism of other amino acids

Modules complete in this genome
- Phosphate acetyltransferase-acetate kinase pathway, acetyl-CoA => acetate (M00579)
